(R)-mevalonate biosynthesis in Lentinula edodes

Class: Metabolic intermediate biosynthesis. Proteins placed by automatic annotation (unreviewed entries).

Sub-pathway: (R)-mevalonate from acetyl-CoA
Step 3 of 3: hydroxymethylglutaryl-CoA reductase (NADPH) (EC 1.1.1.34). Genes: LENED_001168 (A0A1Q3DXX7)
  (R)-mevalonate + 2 NADP(+) + CoA = (3S)-3-hydroxy-3-methylglutaryl-CoA + 2 NADPH + 2 H(+) [RHEA:15989]
